L-proline biosynthesis in Polycladomyces abyssicola

Class: Amino-acid biosynthesis. Proteins placed by automatic annotation (unreviewed entries).

Sub-pathway: L-glutamate 5-semialdehyde from L-ornithine
Step 1 of 1: ornithine aminotransferase (EC 2.6.1.13). Genes: rocD (JIR001_22480, A0A8D5UIH9)
  a 2-oxocarboxylate + L-ornithine = L-glutamate 5-semialdehyde + an L-alpha-amino acid [RHEA:13877]

Sub-pathway: L-proline from L-glutamate 5-semialdehyde
Step 1 of 1: pyrroline-5-carboxylate reductase (EC 1.5.1.2). Genes: proC_2 (JIR001_27310, A0A8D5UHR6)
  L-proline + NAD(+) = (S)-1-pyrroline-5-carboxylate + NADH + 2 H(+) [RHEA:14105]
  L-proline + NADP(+) = (S)-1-pyrroline-5-carboxylate + NADPH + 2 H(+) [RHEA:14109]
Step 1 of 1: pyrroline-5-carboxylate reductase (EC 1.5.1.2). Genes: proC_1 (JIR001_22500, A0A8D5UFL8)
  L-proline + NADP(+) = (S)-1-pyrroline-5-carboxylate + NADPH + 2 H(+) [RHEA:14109]
  L-proline + NAD(+) = (S)-1-pyrroline-5-carboxylate + NADH + 2 H(+) [RHEA:14105]
